L-methionine biosynthesis via salvage pathway in Paraburkholderia caffeinitolerans

Class: Amino-acid biosynthesis. Proteins placed by automatic annotation (unreviewed entries).

Other members. Genes: mtnN (LMG28688_04892, A0A6J5GEZ5)
